Organism: Populus trichocarpa
Source: MapMan bin assignment (PLAZA 5.0)

Component (2):
LOC7455510, LOC7454302

Component (2):
LOC7494297, LOC7470029

MapMan bin: RNA biosynthesis > RNA polymerase II-dependent transcription > transcription elongation > SPT4-SPT5 transcription elongation complex
Identifier: 15.3.5.3
Parent bin: RNA biosynthesis > RNA polymerase II-dependent transcription > transcription elongation
Child terms with annotated genes: RNA biosynthesis > RNA polymerase II-dependent transcription > transcription elongation > SPT4-SPT5 transcription elongation complex > component SPT4 (2); RNA biosynthesis > RNA polymerase II-dependent transcription > transcription elongation > SPT4-SPT5 transcription elongation complex > component SPT5 (2)
